Tetrahydrofolate biosynthesis in Chrysochromulina tobinii

Class: Cofactor biosynthesis. Proteins placed by automatic annotation (unreviewed entries).

Sub-pathway: 7,8-dihydrofolate from 2-amino-4-hydroxy-6-hydroxymethyl-7,8-dihydropteridine diphosphate and 4-aminobenzoate
Step 1 of 2: dihydropteroate synthase (EC 2.5.1.15); 2-amino-4-hydroxy-6-hydroxymethyldihydropteridine diphosphokinase (EC 2.7.6.3). Genes: Ctob_000433 (A0A0M0J309)
  (7,8-dihydropterin-6-yl)methyl diphosphate + 4-aminobenzoate = 7,8-dihydropteroate + diphosphate [RHEA:19949]
  6-hydroxymethyl-7,8-dihydropterin + ATP = (7,8-dihydropterin-6-yl)methyl diphosphate + AMP + H(+) [RHEA:11412]

Sub-pathway: 5,6,7,8-tetrahydrofolate from 7,8-dihydrofolate
Step 1 of 1: dihydrofolate reductase (EC 1.5.1.3); thymidylate synthase (EC 2.1.1.45). Genes: Ctob_005352 (A0A0M0JXL9)
  (6S)-5,6,7,8-tetrahydrofolate + NADP(+) = 7,8-dihydrofolate + NADPH + H(+) [RHEA:15009]
  dUMP + (6R)-5,10-methylene-5,6,7,8-tetrahydrofolate = 7,8-dihydrofolate + dTMP [RHEA:12104]
